Lysine biosynthesis in Oceanimonas GK1

Genome GCF_000243075.1 (Gammaproteobacteria); 11 of 12 orthologous groups present.

- MetL1, Aspartate kinase (COG0527; EC 2.7.2.4): GU3_RS01050 (WP_014290700.1, 810 aa), GU3_RS07640 (WP_014291952.1, 818 aa), GU3_RS11785 (WP_193372530.1, 478 aa), GU3_RS12295 (WP_014292859.1, 445 aa)
- Asd, Aspartate-semialdehyde dehydrogenase (COG0136; EC 1.2.1.11): GU3_RS14120 (WP_014293204.1, 367 aa)
- DapA, 4-hydroxy-tetrahydrodipicolinate synthase (COG0329; EC 4.3.3.7): GU3_RS02645 (WP_014291011.1, 291 aa), GU3_RS04660 (WP_014291392.1, 290 aa), GU3_RS16150 (WP_014293603.1, 295 aa)
- DapB, 4-hydroxy-tetrahydrodipicolinate reductase (COG0289; EC 1.17.1.8): GU3_RS12635 (WP_014292926.1, 270 aa)
- DapD, Tetrahydrodipicolinate N-succinyltransferase (COG2171; EC 2.3.1.117): GU3_RS07300 (WP_014291886.1, 343 aa)
- AbgB, N-acetyldiaminopimelate deacetylase (COG1473; EC 3.5.1.47): GU3_RS08385 (WP_014292099.1, 435 aa), GU3_RS12770 (WP_014292953.1, 386 aa), GU3_RS14795 (WP_014293338.1, 423 aa)
- DapF, Diaminopimelate epimerase (COG0253; EC 5.1.1.7): GU3_RS02490 (WP_083829432.1, 277 aa)
- LysA, Diaminopimelate decarboxylase (COG0019; EC 4.1.1.20): GU3_RS02485 (WP_014290979.1, 418 aa), GU3_RS02875 (WP_237711165.1, 370 aa)
- ARO8, 2-aminoadipate aminotransferase (COG1167; EC 2.6.1.39): GU3_RS00595 (WP_014290613.1, 472 aa), GU3_RS04710 (WP_014291400.1, 392 aa), GU3_RS08465 (WP_014292115.1, 468 aa), GU3_RS16325 (WP_014293638.1, 488 aa)
- LysX, LysW-2-aminoadipate ligase (COG0189; EC 6.3.2.43): GU3_RS07660 (WP_014291956.1, 300 aa), GU3_RS08505 (WP_014292123.1, 501 aa), GU3_RS08605 (WP_014292141.1, 315 aa), GU3_RS12945 (WP_014292976.1, 323 aa)
- Saccharopine reductase, EC 1.5.1.10 (COG1748): GU3_RS02870 (WP_014291052.1, 412 aa)
Not found in this genome: Lys2b (COG3320)
